A KEGG organism pathway
Organism: Rhodoferax sp. WC2427 (Prokaryotes > Bacteria > Betaproteobacteria > Rhodoferax)
Genes are placed on KEGG's reference pathway by orthology. The organism may not use every step.

## Reaction sequence 1
Step 1: Oxaloacetate => Phosphoenolpyruvate. GTP + Oxaloacetate <=> GDP + Phosphoenolpyruvate + CO2 (R00431, EC 4.1.1.32). Catalysed by phosphoenolpyruvate carboxykinase (GTP): AB3G31_21940. Alternatively: ITP + Oxaloacetate <=> IDP + Phosphoenolpyruvate + CO2 (R00726, EC 4.1.1.32). Catalysed by phosphoenolpyruvate carboxykinase (GTP): AB3G31_21940.
Step 2: Phosphoenolpyruvate <=> 2-Phospho-D-glycerate. 2-Phospho-D-glycerate <=> Phosphoenolpyruvate + H2O (R00658, EC 4.2.1.11). Catalysed by enolase 1/2/3: eno (AB3G31_13880).
Step 3: 2-Phospho-D-glycerate <=> 3-Phospho-D-glycerate (R01518, EC 5.4.2.11). Catalysed by 2,3-bisphosphoglycerate-dependent phosphoglycerate mutase: gpmA (AB3G31_07730); 2,3-bisphosphoglycerate-dependent phosphoglycerate mutase: AB3G31_18780.
Step 4: 3-Phospho-D-glycerate <=> 3-Phospho-D-glyceroyl phosphate. ATP + 3-Phospho-D-glycerate <=> ADP + 3-Phospho-D-glyceroyl phosphate (R01512, EC 2.7.2.3). Catalysed by phosphoglycerate kinase: AB3G31_01520.
Step 5: 3-Phospho-D-glyceroyl phosphate <=> D-Glyceraldehyde 3-phosphate. D-Glyceraldehyde 3-phosphate + Orthophosphate + NAD+ <=> 3-Phospho-D-glyceroyl phosphate + NADH + H+ (R01061, EC 1.2.1.12). Catalysed by glyceraldehyde 3-phosphate dehydrogenase (phosphorylating): gap (AB3G31_00260).
Step 6: D-Glyceraldehyde 3-phosphate <=> Glycerone phosphate (R01015, EC 5.3.1.1). Catalysed by triosephosphate isomerase (TIM): tpiA (AB3G31_08555).
Step 7: Glycerone phosphate + D-Glyceraldehyde 3-phosphate <=> D-Fructose 1,6-bisphosphate. D-Fructose 1,6-bisphosphate <=> Glycerone phosphate + D-Glyceraldehyde 3-phosphate (R01068, EC 4.1.2.13). Catalysed by fructose-bisphosphate aldolase, class II: fba (AB3G31_01550).
Step 8: D-Fructose 1,6-bisphosphate => D-Fructose 6-phosphate. D-Fructose 1,6-bisphosphate + H2O <=> D-Fructose 6-phosphate + Orthophosphate (R00762, EC 3.1.3.11). Catalysed by fructose-1,6-bisphosphatase I: AB3G31_03955.

## Reaction sequence 2
Step 1: Pyruvate + Thiamin diphosphate => 2-(alpha-Hydroxyethyl)thiamine diphosphate. Pyruvate + Thiamin diphosphate <=> 2-(alpha-Hydroxyethyl)thiamine diphosphate + CO2 (R00014, EC 1.2.4.1). Catalysed by pyruvate dehydrogenase E1 component: aceE (AB3G31_08180).
Step 2: 2-(alpha-Hydroxyethyl)thiamine diphosphate + Enzyme N6-(lipoyl)lysine <=> [Dihydrolipoyllysine-residue acetyltransferase] S-acetyldihydrolipoyllysine + Thiamin diphosphate (R03270, EC 1.2.4.1). Catalysed by pyruvate dehydrogenase E1 component: aceE.
Step 3: [Dihydrolipoyllysine-residue acetyltransferase] S-acetyldihydrolipoyllysine <=> Acetyl-CoA + Enzyme N6-(dihydrolipoyl)lysine. Acetyl-CoA + Enzyme N6-(dihydrolipoyl)lysine <=> CoA + [Dihydrolipoyllysine-residue acetyltransferase] S-acetyldihydrolipoyllysine (R02569, EC 2.3.1.12). Catalysed by pyruvate dehydrogenase E2 component (dihydrolipoyllysine-residue acetyltransferase): aceF (AB3G31_08185).
* Alternative to steps 1-3: Pyruvate => Acetyl-CoA. Pyruvate + CoA + NAD+ <=> Acetyl-CoA + CO2 + NADH + H+ (R00209, EC 1.2.1.104). Catalysed by pyruvate dehydrogenase E1 component: aceE; dihydrolipoyl dehydrogenase: lpdA (AB3G31_08195), lpdA (AB3G31_14465); pyruvate dehydrogenase E2 component (dihydrolipoyllysine-residue acetyltransferase): aceF.
Step 4: Enzyme N6-(dihydrolipoyl)lysine <=> Enzyme N6-(lipoyl)lysine. Enzyme N6-(dihydrolipoyl)lysine + NAD+ <=> Enzyme N6-(lipoyl)lysine + NADH + H+ (R07618, EC 1.8.1.4). Catalysed by dihydrolipoyl dehydrogenase: lpdA.

## Reaction sequence 3 (genes listed for only part of it)
Step 1: alpha-D-Glucose => alpha-D-Glucose 6-phosphate. ATP + alpha-D-Glucose <=> ADP + alpha-D-Glucose 6-phosphate (R01786, EC 2.7.1.2). Catalysed by glucokinase: AB3G31_18730.
Step 2: alpha-D-Glucose 6-phosphate <=> D-Fructose 6-phosphate (R13199, EC 5.3.1.9). Catalysed by glucose-6-phosphate isomerase: pgi (AB3G31_17455).
Step 3: D-Fructose 6-phosphate => D-Fructose 1,6-bisphosphate. Reaction R00756 or R05805. No gene is listed for this step.
Step 4: D-Fructose 1,6-bisphosphate <=> Glycerone phosphate + D-Glyceraldehyde 3-phosphate. Reaction R01068 (fba), as in step 7 of reaction sequence 1.
Step 5: Glycerone phosphate <=> D-Glyceraldehyde 3-phosphate. Reaction R01015 (tpiA), as in step 6 of reaction sequence 1.
Step 6: D-Glyceraldehyde 3-phosphate <=> 3-Phospho-D-glyceroyl phosphate. Reaction R01061 (gap), as in step 5 of reaction sequence 1.
Step 7: 3-Phospho-D-glyceroyl phosphate <=> 3-Phospho-D-glycerate. Reaction R01512 (AB3G31_01520), as in step 4 of reaction sequence 1.
Step 8: 3-Phospho-D-glycerate <=> 2-Phospho-D-glycerate. Reaction R01518 (gpmA, AB3G31_18780), as in step 3 of reaction sequence 1.
Step 9: 2-Phospho-D-glycerate <=> Phosphoenolpyruvate. Reaction R00658 (eno), as in step 2 of reaction sequence 1.
Step 10: Phosphoenolpyruvate => Pyruvate. ATP + Pyruvate <=> ADP + Phosphoenolpyruvate (R00200, EC 2.7.1.40). Catalysed by pyruvate kinase: pyk (AB3G31_01545).

## Further reactions
* alpha-D-Glucose <=> beta-D-Glucose (R01602, EC 5.1.3.3). Catalysed by aldose 1-epimerase: AB3G31_10230, AB3G31_16050.
* beta-D-Glucose => beta-D-Glucose 6-phosphate. ATP + beta-D-Glucose <=> ADP + beta-D-Glucose 6-phosphate (R01600, EC 2.7.1.2). Catalysed by glucokinase: AB3G31_18730.
* alpha-D-Glucose 6-phosphate <=> beta-D-Glucose 6-phosphate (R02739, EC 5.1.3.15, 5.3.1.9). Catalysed by glucose-6-phosphate 1-epimerase: AB3G31_16935; glucose-6-phosphate isomerase: pgi.
* alpha-D-Glucose 6-phosphate <=> beta-D-Fructose 6-phosphate (R02740, EC 5.3.1.9). Catalysed by glucose-6-phosphate isomerase: pgi.
* Pyruvate <=> Phosphoenolpyruvate. ATP + Pyruvate + H2O <=> AMP + Phosphoenolpyruvate + Orthophosphate (R00199, EC 2.7.9.2). Catalysed by pyruvate, water dikinase: ppsA (AB3G31_06480).
* Acetate => Acetyl-CoA. ATP + Acetate + CoA <=> AMP + Diphosphate + Acetyl-CoA (R00235, EC 6.2.1.1). Catalysed by acetyl-CoA synthetase: acs (AB3G31_14300).
* Acetaldehyde <=> Acetate. Acetaldehyde + NADP+ + H2O <=> Acetate + NADPH + H+ (R00711, EC 1.2.1.-). Catalysed by aldehyde dehydrogenase: adh (AB3G31_04810).
* (S)-Lactate <=> Pyruvate. (S)-Lactate + NAD+ <=> Pyruvate + NADH + H+ (R00703, EC 1.1.1.27). Catalysed by L-lactate dehydrogenase: AB3G31_03680.
* Ethanol <=> Acetaldehyde. Ethanol + NADP+ <=> Acetaldehyde + NADPH + H+ (R00746, EC 1.1.1.2). Catalysed by alcohol dehydrogenase (NADP+): AB3G31_00565.
* Ethanol <=> Acetaldehyde. Ethanol + NAD+ <=> Acetaldehyde + NADH + H+ (R00754, EC 1.1.1.1). Catalysed by S-(hydroxymethyl)glutathione dehydrogenase / alcohol dehydrogenase: AB3G31_03195, AB3G31_08905, AB3G31_14420.
* D-Glucose 1-phosphate <=> alpha-D-Glucose 6-phosphate (R00959, EC 5.4.2.2). Catalysed by phosphoglucomutase: pgm (AB3G31_12065).
* Ethanol <=> Acetaldehyde. Ethanol + 2 Ferricytochrome c <=> 2 Ferrocytochrome c + Acetaldehyde + 2 H+ (R05198, EC 1.1.2.8). Catalysed by alcohol dehydrogenase (cytochrome c): AB3G31_04845.

## Other genes on the map
* AB3G31_11650: phosphomannomutase/phosphoglucomutase [K01840; EC 5.4.2.8]

The pathway described above: Glycolysis / Gluconeogenesis - Rhodoferax sp. WC2427
KEGG pathway rhof00010
Class: Metabolism > Carbohydrate metabolism

## Modules complete in this genome
* Glycolysis, core module involving three-carbon compounds (M00002)
* Gluconeogenesis, oxaloacetate => fructose-6P (M00003)
* Pyruvate oxidation, pyruvate => acetyl-CoA (M00307)
